# O-Antigen nucleotide sugar biosynthesis - Companilactobacillus farciminis
KEGG pathway lfm00541
Organism: Companilactobacillus farciminis (Prokaryotes > Bacteria > Bacilli > Companilactobacillus)
Projected from a reference pathway through KEGG orthologs, so not all of it need apply to this organism.
Class: Metabolism > Glycan biosynthesis and metabolism

Reactions
UDP-N-acetyl-alpha-D-glucosamine <=> UDP-N-acetyl-D-mannosamine (R00420, EC 5.1.3.14). Catalysed by UDP-N-acetylglucosamine 2-epimerase (non-hydrolysing): LF20184_03105.
D-Glucose 1-phosphate <=> UDP-glucose. UTP + D-Glucose 1-phosphate <=> Diphosphate + UDP-glucose (R00289, EC 2.7.7.9). Catalysed by UTP--glucose-1-phosphate uridylyltransferase: LF20184_03130.
N-Acetyl-alpha-D-glucosamine 1-phosphate => UDP-N-acetyl-alpha-D-glucosamine. UTP + N-Acetyl-alpha-D-glucosamine 1-phosphate <=> Diphosphate + UDP-N-acetyl-alpha-D-glucosamine (R00416, EC 2.7.7.23). Catalysed by bifunctional UDP-N-acetylglucosamine pyrophosphorylase / glucosamine-1-phosphate N-acetyltransferase: LF20184_10545.

Other genes on the map
LF20184_05720: UDP-glucose 4-epimerase GalE [K01784; EC 5.1.3.2]
LF20184_09550: mannose-6-phosphate isomerase, class I [K01809; EC 5.3.1.8]
